Membrane Lipid Metabolism in Enterococcus canis NBRC 100695
Subsystem of EMBL GEMs Enterococcus canis NBRC 100695, a genome-scale metabolic model of Enterococcus canis NBRC 100695. It holds 35 reactions and 8 genes.
The model file names no subsystems; reactions are grouped by the subsystem or pathway that their identifiers have in BiGG, VMH, KEGG or MetaCyc, so a group may be only a fragment of its pathway.

- 3-Oxododecanoyl-CoA + Coenzyme A → Acetyl-CoA + Decanoyl-CoA (n-C10:0CoA) in the cytosol. Acetyl-CoA C-acyltransferase (decanoyl-CoA) (r) (EC 2.3.1.9), encoded by WP_067389757.1.
- 2 Acetyl-CoA ⇌ Acetoacetyl-CoA + Coenzyme A in the cytosol. Acetyl-CoA C-acetyltransferase (EC 2.3.1.9), encoded by WP_067389757.1 or WP_067390218.1.
- Acetoacetyl-CoA + H+ + Nicotinamide adenine dinucleotide - reduced ⇌ (S)-3-Hydroxybutanoyl-CoA + Nicotinamide adenine dinucleotide in the cytosol. 3-hydroxyacyl-CoA dehydrogenase (acetoacetyl-CoA) (EC 1.1.1.35), encoded by WP_067389768.1.
- (S)-3-Hydroxybutanoyl-CoA ⇌ Crotonoyl-CoA + H2O in the cytosol. 3-hydroxyacyl-CoA dehydratase (3-hydroxybutanoyl-CoA) (EC 4.2.1.55), encoded by WP_067389764.1.
- Acetyl-CoA + Butanoyl-CoA ⇌ 3-Oxohexanoyl-CoA + Coenzyme A in the cytosol. Acetyl-CoA C-acyltransferase (butanoyl-CoA) (r) (EC 2.3.1.9), encoded by WP_067389757.1 or WP_067390218.1.
- 3-Oxohexanoyl-CoA + H+ + Nicotinamide adenine dinucleotide - reduced ⇌ (S)-3-Hydroxyhexanoyl-CoA + Nicotinamide adenine dinucleotide in the cytosol. 3-hydroxyacyl-CoA dehydrogenase (3-oxohexanoyl-CoA) (EC 1.1.1.35), encoded by WP_067389768.1.
- (S)-3-Hydroxyhexanoyl-CoA ⇌ H2O + Trans-Hex-2-enoyl-CoA in the cytosol. 3-hydroxyacyl-CoA dehydratase (3-hydroxyhexanoyl-CoA) (EC 4.2.1.74), encoded by WP_067389764.1.
- Acetyl-CoA + Hexanoyl-CoA (n-C6:0CoA) ⇌ 3-Oxooctanoyl-CoA + Coenzyme A in the cytosol. Acetyl-CoA C-acyltransferase (hexanoyl-CoA) (r) (EC 2.3.1.9), encoded by WP_067389757.1.
- 3-Oxooctanoyl-CoA + H+ + Nicotinamide adenine dinucleotide - reduced ⇌ (S)-3-Hydroxyoctanoyl-CoA + Nicotinamide adenine dinucleotide in the cytosol. 3-hydroxyacyl-CoA dehydrogenase (3-oxooctanoyl-CoA) (EC 1.1.1.35), encoded by WP_067389768.1.
- (S)-3-Hydroxyoctanoyl-CoA ⇌ H2O + Trans-Oct-2-enoyl-CoA in the cytosol. 3-hydroxyacyl-CoA dehydratase (3-hydroxyoctanoyl-CoA) (EC 4.2.1.74), encoded by WP_067389764.1.
- Flavin adenine dinucleotide oxidized + Octanoyl-CoA (n-C8:0CoA) ⇌ Flavin adenine dinucleotide reduced + Trans-Oct-2-enoyl-CoA in the cytosol. Acyl-CoA dehydrogenase (octanoyl-CoA) (EC 1.3.99.3), no gene assigned.
- Acetyl-CoA + Octanoyl-CoA (n-C8:0CoA) ⇌ 3-Oxodecanoyl-CoA + Coenzyme A in the cytosol. Acetyl-CoA C-acyltransferase (octanoyl-CoA) (r) (EC 2.3.1.9), encoded by WP_067389757.1.
- 3-Oxodecanoyl-CoA + H+ + Nicotinamide adenine dinucleotide - reduced ⇌ (S)-3-Hydroxydecanoyl-CoA + Nicotinamide adenine dinucleotide in the cytosol. 3-hydroxyacyl-CoA dehydrogenase (3-oxodecanoyl-CoA) (EC 1.1.1.35), encoded by WP_067389768.1.
- (S)-3-Hydroxydecanoyl-CoA ⇌ Trans-Dec-2-enoyl-CoA + H2O in the cytosol. 3-hydroxyacyl-CoA dehydratase (3-hydroxydecanoyl-CoA) (EC 4.2.1.74), encoded by WP_067389764.1.
- Decanoyl-CoA (n-C10:0CoA) + Flavin adenine dinucleotide oxidized ⇌ Trans-Dec-2-enoyl-CoA + Flavin adenine dinucleotide reduced in the cytosol. Acyl-CoA dehydrogenase (decanoyl-CoA) (EC 1.3.99.3), no gene assigned.
- Acetyl-CoA + Dodecanoyl-CoA (n-C12:0CoA) ⇌ 3-Oxotetradecanoyl-CoA + Coenzyme A in the cytosol. Acetyl-CoA C-acyltransferase (dodecanoyl-CoA) (r) (EC 2.3.1.9), encoded by WP_067389757.1.
- 3-Oxotetradecanoyl-CoA + H+ + Nicotinamide adenine dinucleotide - reduced ⇌ (S)-3-Hydroxytetradecanoyl-CoA + Nicotinamide adenine dinucleotide in the cytosol. 3-hydroxyacyl-CoA dehydrogenase (3-oxotetradecanoyl-CoA) (EC 1.1.1.35), encoded by WP_067389768.1.
- (S)-3-Hydroxytetradecanoyl-CoA ⇌ H2O + Trans-Tetradec-2-enoyl-CoA in the cytosol. 3-hydroxyacyl-CoA dehydratase (3-hydroxytetradecanoyl-CoA) (EC 4.2.1.74), encoded by WP_067389764.1.
- Tetradecenoyl-CoA (n-C14:1CoA) ⇌ Trans-Tetradec-2-enoyl-CoA in the cytosol. 3-cis-2-trans-enoyl-CoA isomerase (EC 5.3.3.8), encoded by WP_067389764.1.
- Acetyl-CoA + Tetradecanoyl-CoA (n-C14:0CoA) ⇌ 3-Oxohexadecanoyl-CoA + Coenzyme A in the cytosol. Acetyl-CoA C-acyltransferase (tetradecanoyl-CoA) (r) (EC 2.3.1.9), encoded by WP_067389757.1.
- 3-Oxohexadecanoyl-CoA + H+ + Nicotinamide adenine dinucleotide - reduced ⇌ (S)-3-Hydroxyhexadecanoyl-CoA + Nicotinamide adenine dinucleotide in the cytosol. 3-hydroxyacyl-CoA dehydrogenase (3-oxohexadecanoyl-CoA) (EC 1.1.1.35), encoded by WP_067389768.1.
- (S)-3-Hydroxyhexadecanoyl-CoA ⇌ H2O + Trans-Hexadec-2-enoyl-CoA in the cytosol. 3-hydroxyacyl-CoA dehydratase (3-hydroxyhexadecanoyl-CoA) (EC 4.2.1.74), encoded by WP_067389764.1.
- Hexadecenoyl-CoA (n-C16:1CoA) ⇌ Trans-Hexadec-2-enoyl-CoA in the cytosol. 3-cis-2-trans-enoyl-CoA isomerase (EC 5.3.3.8), encoded by WP_067389764.1.
- 3-Oxooctadecanoyl-CoA + Coenzyme A ⇌ Acetyl-CoA + Palmitoyl-CoA (n-C16:0CoA) in the cytosol. Acetyl-CoA acyltransferase (hexadecanoyl-CoA), (r), no gene assigned.
- Acetyl-CoA + ATP + Bicarbonate → ADP + H+ + Malonyl-CoA + Phosphate in the cytosol. Acetyl-CoA carboxylase (EC 6.4.1.2), no gene assigned.
- Acyl carrier protein + Malonyl-CoA ⇌ Coenzyme A + Malonyl-[acyl-carrier protein] in the cytosol. Malonyl-CoA-ACP transacylase (EC 2.3.1.86), encoded by WP_067390913.1 and WP_067394200.1.
- Acetyl-ACP + H+ + Malonyl-[acyl-carrier protein] → Acyl carrier protein + Acetoacetyl-ACP + CO2 in the cytosol. Beta-ketoacyl-ACP synthase (EC 2.3.1.86), encoded by WP_067393886.1.
- Acyl carrier protein + Acetyl-CoA ⇌ Acetyl-ACP + Coenzyme A in the cytosol. Acetyl-CoA ACP transacylase (EC 2.3.1.86), encoded by WP_067390922.1 and WP_067394200.1.
- Acetyl-CoA + H+ + Malonyl-[acyl-carrier protein] → Acetoacetyl-ACP + CO2 + Coenzyme A in the cytosol. Beta-ketoacyl-ACP synthase (2) (EC 2.3.1.180), encoded by WP_067390922.1.
- Dodecanoyl-CoA (n-C12:0CoA) + Flavin adenine dinucleotide oxidized → Trans-Dodec-2-enoyl-CoA + Flavin adenine dinucleotide reduced in the cytosol. Acyl-CoA dehydrogenase (dodecanoyl-CoA) (EC 1.3.99.3), no gene assigned.
- (S)-3-Hydroxydodecanoyl-CoA ⇌ Trans-Dodec-2-enoyl-CoA + H2O in the cytosol. 3-hydroxyacyl-CoA dehydratase (3-hydroxydodecanoyl-CoA) (EC 4.2.1.74), encoded by WP_067389764.1.
- Octadecenoyl-CoA (n-C18:1CoA) ⇌ Trans-Octadec-2-enoyl-CoA in the cytosol. 3-cis-2-trans-enoyl-CoA isomerase (EC 5.3.3.8), encoded by WP_067389764.1.
- (S)-3-Hydroxyoctadecanoyl-CoA ⇌ H2O + Trans-Octadec-2-enoyl-CoA in the cytosol. 3-hydroxyacyl-CoA dehydratase (3-hydroxyoctadecanoyl-CoA) (EC 4.2.1.134), encoded by WP_067389764.1.
- 3-Oxododecanoyl-CoA + H+ + Nicotinamide adenine dinucleotide - reduced ⇌ (S)-3-Hydroxydodecanoyl-CoA + Nicotinamide adenine dinucleotide in the cytosol. 3-hydroxyacyl-CoA dehydrogenase (3-oxododecanoyl-CoA) (EC 1.1.1.35), encoded by WP_067389768.1.
- 3-Oxooctadecanoyl-CoA + H+ + Nicotinamide adenine dinucleotide - reduced ⇌ (S)-3-Hydroxyoctadecanoyl-CoA + Nicotinamide adenine dinucleotide in the cytosol. 3-hydroxyacyl-CoA dehydrogenase (3-oxooctadecanoyl-CoA), peroxisomal (EC 1.1.1.35), encoded by WP_067389768.1.

Genes: WP_067389757.1, WP_067390218.1, WP_067390922.1, WP_067394200.1, WP_067389764.1, WP_067389768.1, WP_067393886.1, WP_067390913.1